Tetrahydrofolate interconversion in Pedobacter psychroterrae

Class: One-carbon metabolism. Proteins placed by automatic annotation (unreviewed entries).

Member: glycine hydroxymethyltransferase (EC 2.1.2.1). Genes: glyA (EZ437_01305, A0A4R0NP07)
  (6R)-5,10-methylene-5,6,7,8-tetrahydrofolate + glycine + H2O = (6S)-5,6,7,8-tetrahydrofolate + L-serine [RHEA:15481]
Member: methylenetetrahydrofolate reductase (NADH) (EC 1.5.1.54); methylenetetrahydrofolate reductase [NAD(P)H] (EC 1.5.1.20). Genes: metF (EZ437_01030, A0A4R0NNS2)
  (6S)-5-methyl-5,6,7,8-tetrahydrofolate + NAD(+) = (6R)-5,10-methylene-5,6,7,8-tetrahydrofolate + NADH + H(+) [RHEA:19821]
Member: methylenetetrahydrofolate dehydrogenase (NADP(+)) (EC 1.5.1.5); methenyltetrahydrofolate cyclohydrolase (EC 3.5.4.9). Genes: folD (EZ437_13590, A0A4R0NRN8)
  (6R)-5,10-methylene-5,6,7,8-tetrahydrofolate + NADP(+) = (6R)-5,10-methenyltetrahydrofolate + NADPH [RHEA:22812]
  (6R)-5,10-methenyltetrahydrofolate + H2O = (6R)-10-formyltetrahydrofolate + H(+) [RHEA:23700]
